L-methionine biosynthesis via de novo pathway in Candidatus Sulfobium mesophilum

Class: Amino-acid biosynthesis. Proteins placed by automatic annotation (unreviewed entries).

Sub-pathway: L-homoserine from L-aspartate
Step 1 of 3: aspartate kinase (EC 2.7.2.4). Genes: lysC (NBG4_70009, A0A2U3QK03)
  L-aspartate + ATP = 4-phospho-L-aspartate + ADP [RHEA:23776]
Step 2 of 3: aspartate-semialdehyde dehydrogenase (EC 1.2.1.11). Genes: asd (NBG4_510010, A0A2U3QIX2)
  L-aspartate 4-semialdehyde + phosphate + NADP(+) = 4-phospho-L-aspartate + NADPH + H(+) [RHEA:24284]
Step 3 of 3: homoserine dehydrogenase (EC 1.1.1.3). Genes: hom (NBG4_120007, A0A2U3QEM6)
  L-homoserine + NADP(+) = L-aspartate 4-semialdehyde + NADPH + H(+) [RHEA:15761]
